Aeromonas salmonicida JNG
=========================

Carbohydrate-active enzymes of this genome, by CAZy family (locus or protein name [GenBank protein]).
Taxonomy ID: 645
Lineage: cellular organisms; Bacteria; Pseudomonadati; Pseudomonadota; Gammaproteobacteria; Aeromonadales; Aeromonadaceae; Aeromonas
Glycoside Hydrolases (GH) in 54 proteins; GlycosylTransferases (GT) in 37 proteins; Carbohydrate Esterases (CE) in 4 proteins; Auxiliary Activitys (AA) in 1 proteins; Carbohydrate-Binding Modules (CBM) in 15 proteins

GH1 (2): QDU35_11995 [WGI37191.1]; QDU35_20145 [WGI38606.1]
GH2 (1): QDU35_00900 [WGI39229.1]
GH3 (1): QDU35_13855 [WGI37498.1]
GH4 (1): QDU35_22395 [WGI38991.1]
GH9 (1): QDU35_07070 [WGI40303.1]
GH13 (6): QDU35_07625 [WGI40398.1]; QDU35_20110 (TreC) [WGI38599.1]; QDU35_17485 [WGI38134.1]; QDU35_05410 [WGI40005.1]; QDU35_02775 [WGI39559.1]; QDU35_06980 [WGI40286.1]
GH16 (1): QDU35_05215 (fragment) [WGI41084.1]
GH19 (1): QDU35_11670 [WGI37134.1]
GH20 (3): QDU35_07060 [WGI40301.1]; QDU35_08040 [WGI40468.1]; QDU35_07960 [WGI40457.1]
GH23 (9): QDU35_16895 [WGI38027.1]; QDU35_12605 [WGI37288.1]; QDU35_19985 (MltC) [WGI38581.1]; QDU35_20635 [WGI41186.1]; QDU35_08190 [WGI41102.1]; QDU35_01835 [WGI39388.1]; QDU35_09210 (MltF) [WGI40683.1]; QDU35_22965 [WGI41273.1]; QDU35_07620 [WGI41097.1]
GH23+CBM50+CBM50+CBM50 (1): QDU35_08215 [WGI40499.1]
GH24 (1): QDU35_12205 [WGI37225.1]
GH32 (1): QDU35_16435 [WGI37949.1]
GH36 (1): QDU35_13140 [WGI37383.1]
GH42 (1): QDU35_12965 (fragment) [WGI37353.1]
GH53 (3): QDU35_12970 [WGI37354.1]; QDU35_13025 [WGI37364.1]; QDU35_13030 [WGI37365.1]
GH73 (1): QDU35_14755 (FlgJ) [WGI37649.1]
GH77 (1): QDU35_18400 (MalQ) [WGI38295.1]
GH84 (1): QDU35_15930 [WGI37859.1]
GH102 (1): QDU35_11570 (MltA) [WGI37114.1]
GH103 (3): QDU35_11780 [WGI37155.1]; QDU35_08100 (MltB) [WGI41101.1]; QDU35_04975 (MltB) [WGI39932.1]
GH104 (1): QDU35_15805 [WGI37834.1]
GHnc (3): QDU35_19490 [WGI38488.1]; QDU35_18755 [WGI41174.1]; QDU35_11050 (MltG) [WGI41009.1]
GT1 (2): QDU35_17235 [WGI38091.1]; QDU35_04860 [WGI39909.1]
GT2 (7): QDU35_16730 (ArnC) [WGI38000.1]; QDU35_15010 [WGI37691.1]; QDU35_04285 [WGI39806.1]; QDU35_05770 [WGI40061.1]; QDU35_00510 [WGI39161.1]; QDU35_19480 [WGI38486.1]; QDU35_19460 (PgaC) [WGI38482.1]
GT4 (2): QDU35_14975 (fragment) [WGI37685.1]; QDU35_22090 [WGI38946.1]
GT4+CE4 (1): QDU35_22085 [WGI38945.1]
GT4+GT2 (1): QDU35_15050 [WGI37698.1]
GT5 (1): QDU35_20060 (GlgA) [WGI38593.1]
GT9 (5): QDU35_22070 [WGI38942.1]; QDU35_00505 [WGI39160.1]; QDU35_00515 (WaaF) [WGI39162.1]; QDU35_00195 [WGI39110.1]; QDU35_22065 [WGI38941.1]
GT19 (1): QDU35_06850 (LpxB) [WGI40262.1]
GT25 (1): QDU35_22075 [WGI38943.1]
GT28 (1): QDU35_20580 (MurG) [WGI38678.1]
GT30 (1): QDU35_00520 (WaaA) [WGI39163.1]
GT35 (1): QDU35_12455 [WGI37262.1]
GT51 (4): QDU35_11810 (MtgA) [WGI37161.1]; QDU35_05285 [WGI39985.1]; QDU35_08845 (PbpC) [WGI41106.1]; QDU35_18265 (MrcB) [WGI38268.1]
GT83 (1): QDU35_16745 (ArnT) [WGI38002.1]
GT84+GH189+GH94 (1): QDU35_06515 [WGI40196.1]
GT104 (1): QDU35_05115 (EarP) [WGI39959.1]
GT119 (2): QDU35_04980 (RodA) [WGI39933.1]; QDU35_20585 (FtsW) [WGI38679.1]
GT121 (1): QDU35_22080 [WGI38944.1]
GTnc (2): QDU35_15040 (fragment) [WGI37696.1]; QDU35_05760 [WGI40059.1]
CE4+GH153 (1): QDU35_19465 (PgaB) [WGI38483.1]
CE9 (1): QDU35_08020 (NagA) [WGI40465.1]
CE11 (1): QDU35_20555 (LpxC) [WGI38673.1]
AA10+CBM73 (1): QDU35_19505 (GbpA) [WGI38491.1]
CBM5+CBM73+GH19 (1): QDU35_16790 [WGI38010.1]
CBM34+GH13 (1): QDU35_21810 (MalZ) [WGI38894.1]
CBM48+GH13 (3): QDU35_12270 (GlgX) [WGI37227.1]; QDU35_18395 (GlgB) [WGI38294.1]; QDU35_18390 (GlgX) [WGI38293.1]
CBM50 (2): QDU35_17060 [WGI38057.1]; QDU35_21545 [WGI38844.1]
CBM50+CBM50 (1): QDU35_17545 [WGI38145.1]
CBM73+GH18+CBM5 (1): QDU35_04055 [WGI41077.1]
CBMnc (2): QDU35_19155 [WGI38427.1]; QDU35_00160 [WGI39103.1]